L-serine biosynthesis in Rubinisphaera brasiliensis DSM 5305

Class: Amino-acid biosynthesis. Proteins placed by automatic annotation (unreviewed entries).

Sub-pathway: L-serine from 3-phospho-D-glycerate
Step 1 of 3: phosphoglycerate dehydrogenase (EC 1.1.1.95); 2-oxoglutarate reductase (EC 1.1.1.399). Genes: Plabr_0536 (F0ST08)
  (2R)-3-phosphoglycerate + NAD(+) = 3-phosphooxypyruvate + NADH + H(+) [RHEA:12641]
  (R)-2-hydroxyglutarate + NAD(+) = 2-oxoglutarate + NADH + H(+) [RHEA:49612]
Step 2 of 3: phosphoserine transaminase (EC 2.6.1.52). Genes: serC (Plabr_0485, F0SSA1)
  O-phospho-L-serine + 2-oxoglutarate = 3-phosphooxypyruvate + L-glutamate [RHEA:14329]
  4-(phosphooxy)-L-threonine + 2-oxoglutarate = (R)-3-hydroxy-2-oxo-4-phosphooxybutanoate + L-glutamate [RHEA:16573]
